Pyrimidine degradation in Candidatus Heimdallarchaeota archaeon bin272

Genome GCA_020348965.1 (Asgardarchaeota); 6 of 7 orthologous groups present.

- SsuD, Pyrimidine monooxygenase RutA (COG2141; EC 1.14.99.46): JSV04_00660 (UCE13700.1, 335 aa), JSV04_02165 (UCE13995.1, 316 aa), JSV04_03940 (UCE14333.1, 306 aa), JSV04_04310 (UCE14404.1, 284 aa), JSV04_06410 (UCE15153.1, 274 aa)
  (1) uracil + FMNH2 + NADH + O2 = (Z)-3-ureidoacrylate + FMN + NAD(+) + H2O + H(+). (2) thymine + FMNH2 + NADH + O2 = (Z)-2-methylureidoacrylate + FMN + NAD(+) + H2O + H(+)
- PncA, Ureidoacrylate amidohydrolase (COG1335; EC 3.5.1.110): JSV04_08340 (UCE12202.1, 222 aa), JSV04_14075 (UCE15196.1, 220 aa)
  (1) (Z)-3-ureidoacrylate + H2O + H(+) = (Z)-3-aminoacrylate + NH4(+) + CO2. (2) (Z)-2-methylureidoacrylate + H2O + H(+) = (Z)-2-methylaminoacrylate + NH4(+) + CO2
- RidA, Enamine deaminase RidA (COG0251; EC 3.5.99.10): JSV04_06315 (UCE14791.1, 120 aa), JSV04_13335 (UCE13159.1, 119 aa), JSV04_15470 (UCE13564.1, 127 aa)
  (1) 2-iminobutanoate + H2O = 2-oxobutanoate + NH4(+). (2) 2-iminopropanoate + H2O = pyruvate + NH4(+)
- NfnB, Malonic semialdehyde reductase (COG0778; EC 1.1.1.298): JSV04_04005 (UCE14345.1, 191 aa), JSV04_04735 (UCE14486.1, 261 aa), JSV04_09500 (UCE12419.1, 124 aa), JSV04_10645 (UCE12638.1, 224 aa), JSV04_11335 (UCE12773.1, 286 aa), JSV04_13790 (UCE13243.1, 174 aa), JSV04_14035 (UCE13292.1, 244 aa), JSV04_15225 (UCE13520.1, 659 aa)
  3-hydroxypropanoate + NADP(+) = 3-oxopropanoate + NADPH + H(+)
- YdfG, 3-hydroxy acid dehydrogenase (COG4221; 1.1.1.298;EC 1.1.1.381): JSV04_09390 (UCE12400.1, 249 aa)
  3-hydroxypropanoate + NADP(+) = 3-oxopropanoate + NADPH + H(+); L-allo-threonine + NADP(+) = aminoacetone + CO2 + NADPH
- RutF, NADH-flavin reductase (COG1853; EC 1.5.1.42): JSV04_03570 (UCE14262.1, 187 aa), JSV04_12035 (UCE12908.1, 176 aa), JSV04_12100 (UCE12920.1, 184 aa)
  FMNH2 + NAD(+) = FMN + NADH + 2 H(+)
Not found in this genome: UraA (COG2233)
